# Phenylalanine, tyrosine and tryptophan biosynthesis - Megamonas funiformis
KEGG pathway mfun00400
Organism: Megamonas funiformis (Prokaryotes > Bacteria > other Bacillota > Megamonas)
The steps and any description are KEGG's general ones. This genome's genes are matched to them by orthology.
Class: Metabolism > Amino acid metabolism

[Shikimate pathway, phosphoenolpyruvate + erythrose-4P => chorismate (module M00022, complete in this genome)]
1. Phosphoenolpyruvate + D-Erythrose 4-phosphate => 2-Dehydro-3-deoxy-D-arabino-heptonate 7-phosphate. Phosphoenolpyruvate + D-Erythrose 4-phosphate + H2O <=> 2-Dehydro-3-deoxy-D-arabino-heptonate 7-phosphate + Orthophosphate (R01826, EC 2.5.1.54). Catalysed by 3-deoxy-7-phosphoheptulonate synthase: aroF (GXM21_10865), aroF (GXM21_02355).
2. 2-Dehydro-3-deoxy-D-arabino-heptonate 7-phosphate => 3-Dehydroquinate. 2-Dehydro-3-deoxy-D-arabino-heptonate 7-phosphate <=> 3-Dehydroquinate + Orthophosphate (R03083, EC 4.2.3.4). Catalysed by 3-dehydroquinate synthase: GXM21_08970.
3. 3-Dehydroquinate <=> 3-Dehydroshikimate. 3-Dehydroquinate <=> 3-Dehydroshikimate + H2O (R03084, EC 4.2.1.10). Catalysed by 3-dehydroquinate dehydratase II: aroQ (GXM21_06540).
4. 3-Dehydroshikimate <=> Shikimate. Reaction R02413. No gene is listed for this step.
5. Shikimate => Shikimate 3-phosphate. ATP + Shikimate <=> ADP + Shikimate 3-phosphate (R02412, EC 2.7.1.71). Catalysed by shikimate kinase: GXM21_08965.
6. Shikimate 3-phosphate <=> 5-O-(1-Carboxyvinyl)-3-phosphoshikimate. Phosphoenolpyruvate + Shikimate 3-phosphate <=> Orthophosphate + 5-O-(1-Carboxyvinyl)-3-phosphoshikimate (R03460, EC 2.5.1.19). Catalysed by 3-phosphoshikimate 1-carboxyvinyltransferase: aroA (GXM21_09045).
7. 5-O-(1-Carboxyvinyl)-3-phosphoshikimate => Chorismate. 5-O-(1-Carboxyvinyl)-3-phosphoshikimate <=> Chorismate + Orthophosphate (R01714, EC 4.2.3.5). Catalysed by chorismate synthase: aroC (GXM21_08960).

[Tryptophan biosynthesis, chorismate => tryptophan (module M00023, complete in this genome)]
1. Chorismate => Anthranilate. Chorismate + Ammonia <=> Anthranilate + Pyruvate + H2O (R00985, EC 4.1.3.27). Catalysed by anthranilate synthase component I: trpE (GXM21_12370); anthranilate synthase component II: GXM21_12365. Alternatively: Chorismate + L-Glutamine <=> Anthranilate + Pyruvate + L-Glutamate (R00986, EC 4.1.3.27). Catalysed by anthranilate synthase component I: trpE; anthranilate synthase component II: GXM21_12365.
2. Anthranilate <=> N-(5-Phospho-D-ribosyl)anthranilate. N-(5-Phospho-D-ribosyl)anthranilate + Diphosphate <=> Anthranilate + 5-Phospho-alpha-D-ribose 1-diphosphate (R01073, EC 2.4.2.18). Catalysed by anthranilate phosphoribosyltransferase: trpD (GXM21_12360).
3. N-(5-Phospho-D-ribosyl)anthranilate <=> 1-(2-Carboxyphenylamino)-1-deoxy-D-ribulose 5-phosphate (R03509, EC 5.3.1.24). Catalysed by indole-3-glycerol phosphate synthase / phosphoribosylanthranilate isomerase: trpCF (GXM21_12355).
4. 1-(2-Carboxyphenylamino)-1-deoxy-D-ribulose 5-phosphate <=> Indoleglycerol phosphate. 1-(2-Carboxyphenylamino)-1-deoxy-D-ribulose 5-phosphate <=> Indoleglycerol phosphate + CO2 + H2O (R03508, EC 4.1.1.48). Catalysed by indole-3-glycerol phosphate synthase / phosphoribosylanthranilate isomerase: trpCF.
5. Indoleglycerol phosphate <=> L-Tryptophan. L-Serine + Indoleglycerol phosphate <=> L-Tryptophan + D-Glyceraldehyde 3-phosphate + H2O (R02722, EC 4.2.1.20). Catalysed by tryptophan synthase alpha chain: GXM21_12345; tryptophan synthase beta chain: trpB (GXM21_12350).

[Phenylalanine biosynthesis, chorismate => phenylpyruvate => phenylalanine (module M00024, complete in this genome)]
1. Chorismate <=> Prephenate (R01715, EC 5.4.99.5). Catalysed by chorismate mutase: aroH (GXM21_02365); chorismate mutase: GXM21_09005.
2. Prephenate => Phenylpyruvate. Prephenate <=> Phenylpyruvate + H2O + CO2 (R01373, EC 4.2.1.51). Catalysed by prephenate dehydratase: pheA (GXM21_02350).
3. Phenylpyruvate <=> L-Phenylalanine. L-Phenylalanine + 2-Oxoglutarate <=> Phenylpyruvate + L-Glutamate (R00694, EC 2.6.1.1, 2.6.1.57, 2.6.1.9). Catalysed by histidinol-phosphate aminotransferase: hisC (GXM21_03930); aromatic-amino-acid transaminase: GXM21_09695; aspartate aminotransferase: GXM21_09470.

[Tyrosine biosynthesis, chorismate => HPP => tyrosine (module M00025, complete in this genome)]
1. Chorismate <=> Prephenate. Reaction R01715 (aroH, GXM21_09005), as in step 1 of module M00024.
2. Prephenate <=> 3-(4-Hydroxyphenyl)pyruvate. Prephenate + NAD+ <=> 3-(4-Hydroxyphenyl)pyruvate + CO2 + NADH + H+ (R01728, EC 1.3.1.12). Catalysed by prephenate dehydrogenase: GXM21_10870.
3. 3-(4-Hydroxyphenyl)pyruvate <=> L-Tyrosine. L-Tyrosine + 2-Oxoglutarate <=> 3-(4-Hydroxyphenyl)pyruvate + L-Glutamate (R00734, EC 2.6.1.1, 2.6.1.57, 2.6.1.9). Catalysed by histidinol-phosphate aminotransferase: hisC; aromatic-amino-acid transaminase: GXM21_09695; aspartate aminotransferase: GXM21_09470.

[Further reactions]
- Prephenate => L-Arogenate. Oxaloacetate + L-Arogenate <=> L-Aspartate + Prephenate (R01731, EC 2.6.1.57). Catalysed by aromatic-amino-acid transaminase: GXM21_09695.
- L-Arogenate => L-Phenylalanine. L-Arogenate <=> L-Phenylalanine + H2O + CO2 (R00691, EC 4.2.1.51). Catalysed by prephenate dehydratase: pheA.
- Indoleglycerol phosphate <=> Indole. Indoleglycerol phosphate <=> Indole + D-Glyceraldehyde 3-phosphate (R02340, EC 4.2.1.20). Catalysed by tryptophan synthase alpha chain: GXM21_12345; tryptophan synthase beta chain: trpB.
- Indole => L-Tryptophan. L-Serine + Indole <=> L-Tryptophan + H2O (R00674, EC 4.2.1.20). Catalysed by tryptophan synthase alpha chain: GXM21_12345; tryptophan synthase beta chain: trpB.

[Modules complete in this genome]
- Shikimate pathway, phosphoenolpyruvate + erythrose-4P => chorismate (M00022)
- Tryptophan biosynthesis, chorismate => tryptophan (M00023)
- Phenylalanine biosynthesis, chorismate => phenylpyruvate => phenylalanine (M00024)
- Tyrosine biosynthesis, chorismate => HPP => tyrosine (M00025)
